MapMan bin: DNA damage response > DNA damage sensing and signalling > DNA damage checkpoint activation
Species: Malus domestica
Database: MapMan bin assignment (PLAZA 5.0)
Identifier: 14.1.3
Parent bin: DNA damage response > DNA damage sensing and signalling
Child terms with annotated genes: DNA damage response > DNA damage sensing and signalling > DNA damage checkpoint activation > ATR-ATRIP DNA damage sensor complex (4); DNA damage response > DNA damage sensing and signalling > DNA damage checkpoint activation > 9-1-1 DNA damage sensor complex (3); DNA damage response > DNA damage sensing and signalling > DNA damage checkpoint activation > 9-1-1 complex recruiting factor (RAD17) (1); DNA damage response > DNA damage sensing and signalling > DNA damage checkpoint activation > checkpoint activation factor (MEI1) (1)

DNA damage response > DNA damage sensing and signalling > DNA damage checkpoint activation > ATR-ATRIP DNA damage sensor complex (4):
MD05G1126600 MD06G1024600 MD10G1129600 MD10G1129700

DNA damage response > DNA damage sensing and signalling > DNA damage checkpoint activation > 9-1-1 DNA damage sensor complex (3):
MD11G1183600, MD17G1214300, MD04G1201200

DNA damage response > DNA damage sensing and signalling > DNA damage checkpoint activation > 9-1-1 complex recruiting factor (RAD17) (1):
MD15G1242700

DNA damage response > DNA damage sensing and signalling > DNA damage checkpoint activation > checkpoint activation factor (MEI1) (1):
- MD08G1159100
